Amino acid metabolism > biosynthesis > aspartate family > aspartate-derived amino acids > lysine > hydroxy-tetrahydrodihydrodipicolinate synthase
Lolium perenne, MapMan bin assignment (PLAZA 5.0)

Identifier: 4.1.2.2.3.1
Parent bin: Amino acid metabolism > biosynthesis > aspartate family > aspartate-derived amino acids > lysine

Genes assigned to this bin (2):
- V3.Lp_chr2_0G11896
- V3.Lp_chr2_0G19566
